Glycolysis / Gluconeogenesis - Thamnophis sirtalis (common garter snake)
KEGG pathway tsr00010
Organism: Thamnophis sirtalis (common garter snake) (Eukaryotes > Animals > Reptiles > Squamata)
Genes are placed on KEGG's reference pathway by orthology. The organism may not use every step.
Class: Metabolism > Carbohydrate metabolism

Glycolysis is the process of converting glucose into pyruvate and generating small amounts of ATP (energy) and NADH (reducing power). It is a central pathway that produces important precursor metabolites: six-carbon compounds of glucose-6P and fructose-6P and three-carbon compounds of glycerone-P, glyceraldehyde-3P, glycerate-3P, phosphoenolpyruvate, and pyruvate. Acetyl-CoA, another important precursor metabolite, is produced by oxidative decarboxylation of pyruvate. When the enzyme genes of this pathway are examined in completely sequenced genomes, the reaction steps of three-carbon compounds from glycerone-P to pyruvate form a conserved core module, which is found in almost all organisms and which sometimes contains operon structures in bacterial genomes. Gluconeogenesis is a synthesis pathway of glucose from noncarbohydrate precursors. It is essentially a reversal of glycolysis with minor variations of alternative paths.

Glycolysis (Embden-Meyerhof pathway), glucose => pyruvate (module M00001, complete in this genome)
(1) alpha-D-Glucose => alpha-D-Glucose 6-phosphate. ATP + alpha-D-Glucose <=> ADP + alpha-D-Glucose 6-phosphate (R01786, EC 2.7.1.1, 2.7.1.2). Catalysed by hexokinase: HK1 (106551888), 106541043, HK3 (106549297), HKDC1 (106551319), 106539501; glucokinase: GCK (106547695). Alternatively: alpha-D-Glucose + ADP <=> alpha-D-Glucose 6-phosphate + AMP (R09085, EC 2.7.1.147). Catalysed by ADP-dependent glucokinase: ADPGK (106551694).
(2) alpha-D-Glucose 6-phosphate <=> D-Fructose 6-phosphate (R13199, EC 5.3.1.9). Catalysed by glucose-6-phosphate isomerase: GPI (106557345).
(3) D-Fructose 6-phosphate => D-Fructose 1,6-bisphosphate. ATP + D-Fructose 6-phosphate <=> ADP + D-Fructose 1,6-bisphosphate (R00756, EC 2.7.1.11). Catalysed by 6-phosphofructokinase 1: PFKM (106552271), PFKP (106543787), PFKL (106537603).
(4) D-Fructose 1,6-bisphosphate <=> Glycerone phosphate + D-Glyceraldehyde 3-phosphate (R01068, EC 4.1.2.13). Catalysed by fructose-bisphosphate aldolase, class I: 106556343, ALDOA (106546547), ALDOB (106552645).
(5) Glycerone phosphate <=> D-Glyceraldehyde 3-phosphate. D-Glyceraldehyde 3-phosphate <=> Glycerone phosphate (R01015, EC 5.3.1.1). Catalysed by triosephosphate isomerase (TIM): TPI1 (106552425).
(6) D-Glyceraldehyde 3-phosphate <=> 3-Phospho-D-glyceroyl phosphate. D-Glyceraldehyde 3-phosphate + Orthophosphate + NAD+ <=> 3-Phospho-D-glyceroyl phosphate + NADH + H+ (R01061, EC 1.2.1.12). Catalysed by glyceraldehyde 3-phosphate dehydrogenase (phosphorylating): GAPDH (106549842); glyceraldehyde-3-phosphate dehydrogenase (phosphorylating), spermatogenic: GAPDHS (106551772).
(7) 3-Phospho-D-glyceroyl phosphate <=> 3-Phospho-D-glycerate. ATP + 3-Phospho-D-glycerate <=> ADP + 3-Phospho-D-glyceroyl phosphate (R01512, EC 2.7.2.3). Catalysed by phosphoglycerate kinase: PGK1 (106544469).
(8) 3-Phospho-D-glycerate <=> 2-Phospho-D-glycerate. 2-Phospho-D-glycerate <=> 3-Phospho-D-glycerate (R01518, EC 5.4.2.11). Catalysed by 2,3-bisphosphoglycerate-dependent phosphoglycerate mutase: PGAM1 (106549041), PGAM2 (106555509); bisphosphoglycerate/phosphoglycerate mutase: BPGM (106545025).
(9) 2-Phospho-D-glycerate <=> Phosphoenolpyruvate. 2-Phospho-D-glycerate <=> Phosphoenolpyruvate + H2O (R00658, EC 4.2.1.11). Catalysed by enolase 1/2/3: ENO3 (106556629), ENO2 (106555232); enolase 4: ENO4 (106541942).
(10) Phosphoenolpyruvate => Pyruvate. ATP + Pyruvate <=> ADP + Phosphoenolpyruvate (R00200, EC 2.7.1.40). Catalysed by pyruvate kinase: PKM (106538728); pyruvate kinase isozymes R/L: PKLR (106544312).

Gluconeogenesis, oxaloacetate => fructose-6P (module M00003, complete in this genome)
(1) Oxaloacetate => Phosphoenolpyruvate. GTP + Oxaloacetate <=> GDP + Phosphoenolpyruvate + CO2 (R00431, EC 4.1.1.32). Catalysed by phosphoenolpyruvate carboxykinase (GTP): PCK1 (106540961), PCK2 (106551437). Alternatively: ITP + Oxaloacetate <=> IDP + Phosphoenolpyruvate + CO2 (R00726, EC 4.1.1.32). Catalysed by phosphoenolpyruvate carboxykinase (GTP): PCK1, PCK2.
(2) Phosphoenolpyruvate <=> 2-Phospho-D-glycerate. Reaction R00658 (ENO3, ENO2, ENO4), as in step 9 of module M00001.
(3) 2-Phospho-D-glycerate <=> 3-Phospho-D-glycerate. Reaction R01518 (PGAM1, PGAM2, BPGM), as in step 8 of module M00001.
(4) 3-Phospho-D-glycerate <=> 3-Phospho-D-glyceroyl phosphate. Reaction R01512 (PGK1), as in step 7 of module M00001.
(5) 3-Phospho-D-glyceroyl phosphate <=> D-Glyceraldehyde 3-phosphate. Reaction R01061 (GAPDH, GAPDHS), as in step 6 of module M00001.
(6) D-Glyceraldehyde 3-phosphate <=> Glycerone phosphate. Reaction R01015 (TPI1), as in step 5 of module M00001.
(7) Glycerone phosphate + D-Glyceraldehyde 3-phosphate <=> D-Fructose 1,6-bisphosphate. Reaction R01068 (106556343, ALDOA, ALDOB), as in step 4 of module M00001.
(8) D-Fructose 1,6-bisphosphate => D-Fructose 6-phosphate. D-Fructose 1,6-bisphosphate + H2O <=> D-Fructose 6-phosphate + Orthophosphate (R00762, EC 3.1.3.11). Catalysed by fructose-1,6-bisphosphatase I: 106550964, 106550965.

Pyruvate oxidation, pyruvate => acetyl-CoA (module M00307, complete in this genome)
(1) Pyruvate + Thiamin diphosphate => 2-(alpha-Hydroxyethyl)thiamine diphosphate. Pyruvate + Thiamin diphosphate <=> 2-(alpha-Hydroxyethyl)thiamine diphosphate + CO2 (R00014, EC 1.2.4.1). Catalysed by pyruvate dehydrogenase E1 component subunit alpha: PDHA1 (106554165); pyruvate dehydrogenase E1 component subunit beta: PDHB (106550844).
(2) 2-(alpha-Hydroxyethyl)thiamine diphosphate + Enzyme N6-(lipoyl)lysine <=> [Dihydrolipoyllysine-residue acetyltransferase] S-acetyldihydrolipoyllysine + Thiamin diphosphate (R03270, EC 1.2.4.1). Catalysed by pyruvate dehydrogenase E1 component subunit alpha: PDHA1; pyruvate dehydrogenase E1 component subunit beta: PDHB.
(3) [Dihydrolipoyllysine-residue acetyltransferase] S-acetyldihydrolipoyllysine <=> Acetyl-CoA + Enzyme N6-(dihydrolipoyl)lysine. Acetyl-CoA + Enzyme N6-(dihydrolipoyl)lysine <=> CoA + [Dihydrolipoyllysine-residue acetyltransferase] S-acetyldihydrolipoyllysine (R02569, EC 2.3.1.12). Catalysed by pyruvate dehydrogenase E2 component (dihydrolipoyllysine-residue acetyltransferase): DLAT (106552462).
* Alternative to steps 1-3: Pyruvate => Acetyl-CoA. Pyruvate + CoA + NAD+ <=> Acetyl-CoA + CO2 + NADH + H+ (R00209, EC 1.2.1.104). Catalysed by pyruvate dehydrogenase E1 component subunit alpha: PDHA1; pyruvate dehydrogenase E1 component subunit beta: PDHB; dihydrolipoyl dehydrogenase: 106553094; pyruvate dehydrogenase E2 component (dihydrolipoyllysine-residue acetyltransferase): DLAT.
(4) Enzyme N6-(dihydrolipoyl)lysine <=> Enzyme N6-(lipoyl)lysine. Enzyme N6-(dihydrolipoyl)lysine + NAD+ <=> Enzyme N6-(lipoyl)lysine + NADH + H+ (R07618, EC 1.8.1.4). Catalysed by dihydrolipoyl dehydrogenase: 106553094.

Further reactions
* beta-D-Glucose => beta-D-Glucose 6-phosphate. ATP + beta-D-Glucose <=> ADP + beta-D-Glucose 6-phosphate (R01600, EC 2.7.1.1, 2.7.1.2). Catalysed by hexokinase: HK1, 106541043, HK3, HKDC1, 106539501; glucokinase: GCK.
* beta-D-Glucose <=> beta-D-Glucose 6-phosphate. beta-D-Glucose + ADP <=> beta-D-Glucose 6-phosphate + AMP (R09086, EC 2.7.1.147). Catalysed by ADP-dependent glucokinase: ADPGK.
* alpha-D-Glucose 6-phosphate => alpha-D-Glucose. alpha-D-Glucose 6-phosphate + H2O <=> alpha-D-Glucose + Orthophosphate (R01788, EC 3.1.3.9). Catalysed by glucose-6-phosphatase: 106540287, 106540289, G6PC3 (106552367).
* alpha-D-Glucose 6-phosphate <=> beta-D-Glucose 6-phosphate (R02739, EC 5.3.1.9). Catalysed by glucose-6-phosphate isomerase: GPI.
* alpha-D-Glucose 6-phosphate <=> beta-D-Fructose 6-phosphate (R02740, EC 5.3.1.9). Catalysed by glucose-6-phosphate isomerase: GPI.
* 3-Phospho-D-glyceroyl phosphate <=> 2,3-Bisphospho-D-glycerate (R01662, EC 5.4.2.4). Catalysed by bisphosphoglycerate/phosphoglycerate mutase: BPGM.
* 2,3-Bisphospho-D-glycerate <=> 3-Phospho-D-glycerate. 2,3-Bisphospho-D-glycerate + Protein histidine <=> 3-Phospho-D-glycerate + Protein N(tau)-phospho-L-histidine (R01516, EC 5.4.2.11). Catalysed by bisphosphoglycerate/phosphoglycerate mutase: BPGM.
* 2,3-Bisphospho-D-glycerate => 2-Phospho-D-glycerate. 2,3-Bisphospho-D-glycerate + H2O <=> 2-Phospho-D-glycerate + Orthophosphate (R09532, EC 3.1.3.80). Catalysed by multiple inositol-polyphosphate phosphatase / 2,3-bisphosphoglycerate 3-phosphatase: MINPP1 (106551602).
* Acetate => Acetyl-CoA. ATP + Acetate + CoA <=> AMP + Diphosphate + Acetyl-CoA (R00235, EC 6.2.1.1). Catalysed by acetyl-CoA synthetase: ACSS1 (106548577), ACSS2 (106554617), 106543261.
* Acetaldehyde <=> Acetate. Acetaldehyde + NAD+ + H2O <=> Acetate + NADH + H+ (R00710, EC 1.2.1.3). Catalysed by aldehyde dehydrogenase (NAD+): ALDH3A2 (106552564), ALDH2 (106553610), ALDH16A1 (106538714); aldehyde dehydrogenase family 9 member A1: ALDH9A1 (106553466); aldehyde dehydrogenase family 7 member A1: ALDH7A1 (106537542).
* Acetaldehyde <=> Acetate. Acetaldehyde + NADP+ + H2O <=> Acetate + NADPH + H+ (R00711, EC 1.2.1.5). Catalysed by aldehyde dehydrogenase (NAD(P)+): 106538896, ALDH3B1 (106538897).
* (S)-Lactate <=> Pyruvate. (S)-Lactate + NAD+ <=> Pyruvate + NADH + H+ (R00703, EC 1.1.1.27). Catalysed by L-lactate dehydrogenase: 106546355, LDHB (106549810).
* Ethanol <=> Acetaldehyde. Ethanol + NADP+ <=> Acetaldehyde + NADPH + H+ (R00746, EC 1.1.1.2). Catalysed by alcohol dehydrogenase (NADP+): AKR1A1 (106546846).
* Ethanol <=> Acetaldehyde. Ethanol + NAD+ <=> Acetaldehyde + NADH + H+ (R00754, EC 1.1.1.1). Catalysed by S-(hydroxymethyl)glutathione dehydrogenase / alcohol dehydrogenase: 106556012; alcohol dehydrogenase 1/7: 106549700, 106540716, 106540717, 106540718.
* D-Glucose 1-phosphate <=> alpha-D-Glucose 6-phosphate (R00959, EC 5.4.2.2). Catalysed by phosphoglucomutase: PGM1 (106546379); phosphoglucomutase / phosphopentomutase: PGM2 (106554452).

Compounds on the reference map, across all species
Pyruvate; Acetyl-CoA; D-Glucose; Acetate; Oxaloacetate; Thiamin diphosphate; Phosphoenolpyruvate; Acetaldehyde; D-Fructose 6-phosphate; D-Glucose 1-phosphate; Glycerone phosphate; D-Glyceraldehyde 3-phosphate; (S)-Lactate; 3-Phospho-D-glycerate; beta-D-Glucose; 3-Phospho-D-glyceroyl phosphate; alpha-D-Glucose; D-Fructose 1,6-bisphosphate; Ethanol; 2-Phospho-D-glycerate; alpha-D-Glucose 6-phosphate; 2,3-Bisphospho-D-glycerate; beta-D-Glucose 6-phosphate; Salicin; 2-(alpha-Hydroxyethyl)thiamine diphosphate; Arbutin; Arbutin 6-phosphate; Salicin 6-phosphate; Enzyme N6-(lipoyl)lysine; Enzyme N6-(dihydrolipoyl)lysine; [Dihydrolipoyllysine-residue acetyltransferase] S-acetyldihydrolipoyllysine

Modules complete in this genome
* Glycolysis, core module involving three-carbon compounds (M00002)
* Gluconeogenesis, oxaloacetate => fructose-6P (M00003)
* Glycolysis (Embden-Meyerhof pathway), glucose => pyruvate (M00001)
* Pyruvate oxidation, pyruvate => acetyl-CoA (M00307)

Related pathways
* Citrate cycle (TCA cycle); Pentose phosphate pathway; Starch and sucrose metabolism; Pyruvate metabolism; Propanoate metabolism
